KBase model GCF_000265525.1: Glycine, serine and threonine metabolism
Organism: Thermococcus cleftensis
19 reactions and 18 genes.
The model file names no subsystems; reactions are grouped by the subsystem or pathway that their identifiers have in BiGG, VMH, KEGG or MetaCyc, so a group may be only a fragment of its pathway.

1. Sarcosine:oxygen oxidoreductase (demethylating), EC 1.5.3.1
   H2O + O2 + Sarcosine <=> H2O2 + Glycine + Formaldehyde  (cytosol)
   Genes: CL1_RS07095 and CL1_RS07115 and CL1_RS02170 and CL1_RS07170

2. 5,10-Methylenetetrahydrofolate:glycine hydroxymethyltransferase, EC 2.1.2.1
   H2O + Glycine + 5-10-Methylenetetrahydrofolate <=> L-Serine + Tetrahydrofolate  (cytosol)
   Genes: glyA [CL1_RS09635]

3. S-aminomethyldihydrolipoylprotein:(6S)-tetrahydrofolate aminomethyltransferase (ammonia-forming), EC 2.1.2.10
   Tetrahydrofolate + S-Aminomethyldihydrolipoylprotein => NH3 + 5-10-Methylenetetrahydrofolate + Dihydrolipolprotein  (cytosol)
   Genes: gcvT [CL1_RS06355] and gcvH [CL1_RS07455]

4. dihydrolipoylprotein:NAD+ oxidoreductase, EC 1.8.1.4
   NAD + Dihydrolipolprotein <=> NADH + H+ + Lipoylprotein  (cytosol)
   Genes: gcvH [CL1_RS07455] or (gcvPA [CL1_RS02225] and gcvPB [CL1_RS02230] and gcvH [CL1_RS07455])

5. glycine:lipoylprotein oxidoreductase (decarboxylating and acceptor-aminomethylating), EC 1.4.4.2
   Glycine + H+ + Lipoylprotein => CO2 + S-Aminomethyldihydrolipoylprotein  (cytosol)
   Genes: gcvPB [CL1_RS02230] or gcvPA [CL1_RS02225]

6. Acetyl-CoA:glycine C-acetyltransferase, EC 2.3.1.29
   Acetyl-CoA + Glycine <=> CoA + L-2-Amino-acetoacetate  (cytosol)
   Genes: kbl [CL1_RS06790]

7. L-Threonine:NAD+ oxidoreductase, EC 1.1.1.103
   NAD + L-Threonine <=> NADH + H+ + L-2-Amino-acetoacetate  (cytosol)
   Genes: tdh [CL1_RS01740]

8. L-Homoserine:NAD+ oxidoreductase, EC 1.1.1.3
   NAD + L-Homoserine <=> NADH + H+ + L-Aspartate4-semialdehyde  (cytosol)
   Genes: CL1_RS03425

9. L-Homoserine:NADP+ oxidoreductase, EC 1.1.1.3
   NADP + L-Homoserine <=> NADPH + H+ + L-Aspartate4-semialdehyde  (cytosol)
   Genes: CL1_RS03425

10. D-Glycerate:NADP+ 2-oxidoreductase, EC 1.1.1.79, 1.1.1.81
   NADP + Glycerate <=> NADPH + H+ + Hydroxypyruvate  (cytosol)
   Genes: gyaR [CL1_RS09050]

11. D-Glycerate:NAD+ 2-oxidoreductase, EC 1.1.1.26, 1.1.1.29, 1.1.1.81
   NAD + Glycerate <=> NADH + H+ + Hydroxypyruvate  (cytosol)
   Genes: gyaR [CL1_RS09050]

12. O-phospho-L-homoserine phosphate-lyase (adding water;L-threonine-forming), EC 4.2.3.1, 4.2.99.2
   H2O + O-Phospho-L-homoserine => Phosphate + L-Threonine  (cytosol)
   Genes: CL1_RS02775 and thrC [CL1_RS06745]

13. L-threonine ammonia-lyase (2-oxobutanoate-forming), EC 4.3.1.19
   L-Threonine => NH3 + 2-Oxobutyrate  (cytosol)

14. 3-Phospho-D-glycerate:NAD+ 2-oxidoreductase, EC 1.1.1.95
   NAD + 3-Phosphoglycerate <=> NADH + H+ + 3-Phosphonooxypyruvate  (cytosol)
   Genes: CL1_RS06530

15. 3-Phosphoserine:2-oxoglutarate aminotransferase, EC 2.6.1.52
   L-Glutamate + 3-Phosphonooxypyruvate => 2-Oxoglutarate + phosphoserine  (cytosol)

16. O-phospho-L-serine phosphohydrolase, EC 3.1.3.3
   H2O + phosphoserine => Phosphate + L-Serine  (cytosol)
   Genes: CL1_RS06275 and CL1_RS07930

17. S-Adenosyl-L-methionine:glycine N-methyltransferase, EC 2.1.1.156, 2.1.1.162, 2.1.1.20
   S-Adenosyl-homocysteine + H+ + Sarcosine => S-Adenosyl-L-methionine + Glycine  (cytosol)

18. ATP:L-aspartate 4-phosphotransferase, EC 2.7.2.4
   ATP + L-Aspartate => ADP + 4-Phospho-L-aspartate  (cytosol)

19. L-Aspartate-4-semialdehyde:NADP+ oxidoreductase (phosphorylating), EC 1.2.1.11
   NADPH + H+ + 4-Phospho-L-aspartate => NADP + Phosphate + L-Aspartate4-semialdehyde  (cytosol)

Genes: gcvH, gcvPA, gcvPB, glyA, CL1_RS07095, CL1_RS07115, CL1_RS02170, CL1_RS07170, CL1_RS03425, gyaR, CL1_RS06275, CL1_RS07930, CL1_RS02775, thrC, CL1_RS06530, gcvT, tdh, kbl